Caprolactam degradation - Erwinia billingiae
KEGG pathway ebi00930
Organism: Erwinia billingiae (Prokaryotes > Bacteria > Enterobacteria > Erwinia)
The steps and any description are KEGG's general ones. This genome's genes are matched to them by orthology.
Class: Metabolism > Xenobiotics biodegradation and metabolism

Reactions
epsilon-Caprolactone => 6-Hydroxyhexanoic acid. epsilon-Caprolactone + H2O <=> 6-Hydroxyhexanoic acid (R03751, EC 3.1.1.83). Catalysed by epsilon-lactone hydrolase: EbC_28410.
5-Carboxy-2-pentenoyl-CoA => (3S)-3-Hydroxyadipyl-CoA. 5-Carboxy-2-pentenoyl-CoA + H2O <=> (3S)-3-Hydroxyadipyl-CoA (R06942, EC 4.2.1.17). Catalysed by 3-hydroxyacyl-CoA dehydrogenase / enoyl-CoA hydratase / 3-hydroxybutyryl-CoA epimerase: fadJ (EbC_31380); 3-hydroxyacyl-CoA dehydrogenase / enoyl-CoA hydratase / 3-hydroxybutyryl-CoA epimerase / enoyl-CoA isomerase: fadB (EbC_02440).
(3S)-3-Hydroxyadipyl-CoA => 3-Oxoadipyl-CoA. (3S)-3-Hydroxyadipyl-CoA + NAD+ <=> 3-Oxoadipyl-CoA + NADH + H+ (R06941, EC 1.1.1.35). Catalysed by 3-hydroxyacyl-CoA dehydrogenase / enoyl-CoA hydratase / 3-hydroxybutyryl-CoA epimerase: fadJ; 3-hydroxyacyl-CoA dehydrogenase / enoyl-CoA hydratase / 3-hydroxybutyryl-CoA epimerase / enoyl-CoA isomerase: fadB.
Cyclohexyl isocyanide => N-Cyclohexylformamide. N-Cyclohexylformamide <=> Cyclohexyl isocyanide + H2O (R05771, EC 4.2.1.103). Catalysed by cyclohexyl-isocyanide hydratase: EbC_00490.
